Gut microbiome atlas model msp_1004: genome-scale metabolic model of unclassified Clostridiales 2 (metagenomic species pangenome msp_1004)
An automatically built model of a metagenomic species pangenome from the Human Gut Microbiome Atlas. It has no gene rules.

The model has 1162 reactions, 1216 metabolites and 0 genes. Metabolites by compartment: cytosol 1085, boundary 130, extracellularC 1.
The model file names no subsystems; reactions are grouped by the subsystem or pathway that their identifiers have in BiGG, VMH, KEGG or MetaCyc, so a group may be only a fragment of its pathway.

Subsystems (reactions, genes):
- Reactions with no subsystem: 370, 0
- Transport: 141, 0
- Exchange and demand reactions: 122, 0
- Purine metabolism: 52, 0
- Fatty acid biosynthesis: 46, 0
- Pyrimidine metabolism: 31, 0
- Cysteine and methionine metabolism: 23, 0
- Aminoacyl-tRNA biosynthesis: 17, 0
- Porphyrin and chlorophyll metabolism: 14, 0
- Starch and sucrose metabolism: 13, 0
- Glycolysis / Gluconeogenesis: 13, 0
- Tyrosine metabolism: 11, 0
- Terpenoid backbone biosynthesis: 11, 0
- Lysine biosynthesis: 11, 0
- Nicotinate and nicotinamide metabolism: 10, 0
- Glycerophospholipid metabolism: 10, 0
- Glycerolipid metabolism: 10, 0
- Peptidoglycan biosynthesis: 10, 0
- Thiamine metabolism: 9, 0
- Amino sugar and nucleotide sugar metabolism: 8, 0
- Pantothenate and CoA biosynthesis: 8, 0
- Glycine, serine and threonine metabolism: 8, 0
- Ubiquinone and other terpenoid-quinone biosynthesis: 8, 0
- One carbon pool by folate: 8, 0
- Pentose phosphate pathway: 8, 0
- Primary bile acid biosynthesis: 8, 0
- Alanine, aspartate and glutamate metabolism: 7, 0
- Pyruvate metabolism: 7, 0
- Arginine and proline metabolism: 7, 0
- Fructose and mannose metabolism: 7, 0
- Propanoate metabolism: 7, 0
- Phenylalanine, tyrosine and tryptophan biosynthesis: 7, 0
- Galactose metabolism: 6, 0
- Glyoxylate and dicarboxylate metabolism: 6, 0
- Benzoate degradation: 6, 0
- Steroid hormone biosynthesis: 6, 0
- Drug metabolism - other enzymes: 6, 0
- Valine, leucine and isoleucine biosynthesis: 5, 0
- Selenocompound metabolism: 5, 0
- Riboflavin metabolism: 4, 0
- Glutathione metabolism: 4, 0
- Citrate cycle (TCA cycle): 4, 0
- Nitrogen metabolism: 3, 0
- Phenylalanine metabolism: 3, 0
- D-Glutamine and D-glutamate metabolism: 3, 0
- Biotin metabolism: 3, 0
- Pentose and glucuronate interconversions: 3, 0
- Fatty Acid Degradation: 3, 0
- alpha-Linolenic acid metabolism: 3, 0
- Taurine and hypotaurine metabolism: 2, 0
- Streptomycin biosynthesis: 2, 0
- D-Alanine metabolism: 2, 0
- Sulfur metabolism: 2, 0
- Methane metabolism: 2, 0
- Folate biosynthesis: 2, 0
- Carbon fixation in photosynthetic organisms: 2, 0
- Butanoate metabolism: 2, 0
- Inositol phosphate metabolism: 2, 0
- Cyanoamino acid metabolism: 2, 0
- Polyketide sugar unit biosynthesis: 2, 0
- enterobacterial common antigen biosynthesis: 2, 0
- Phenylpropanoid biosynthesis: 2, 0
- Naphthalene degradation: 2, 0
- superpathway of fatty acid biosynthesis II (plant): 2, 0
- Chloroalkane and chloroalkene degradation: 2, 0
- (aminomethyl)phosphonate degradation: 1, 0
- Vitamin B6 metabolism: 1, 0
- superoxide radicals degradation: 1, 0
- guaiacol biosynthesis: 1, 0
- glycerol degradation V: 1, 0
- Toluene degradation: 1, 0
- Synthesis and degradation of ketone bodies: 1, 0
- succinoglycan biosynthesis: 1, 0
- sedoheptulose bisphosphate bypass: 1, 0
- Valine, leucine and isoleucine degradation: 1, 0
- L-lysine biosynthesis I: 1, 0
- Histidine metabolism: 1, 0
- methylglyoxal degradation VI: 1, 0
- Tryptophan metabolism: 1, 0
- superpathway of seleno-compound metabolism: 1, 0
- Caprolactam degradation: 1, 0
- D-Arginine and D-ornithine metabolism: 1, 0
- Biosynthesis of ansamycins: 1, 0
- long-chain fatty acid activation: 1, 0
- Fatty acid elongation: 1, 0
- Ether lipid metabolism: 1, 0
- Glycosphingolipid biosynthesis - ganglio series: 1, 0
- Penicillin and cephalosporin biosynthesis: 1, 0
- UREA CYCLE: 1, 0
- vancomycin resistance I: 1, 0
- Ascorbate and aldarate metabolism: 1, 0
- Biosynthesis of unsaturated fatty acids: 1, 0
- palmitate biosynthesis I (animals and fungi): 1, 0
- superpathway of phospholipid biosynthesis I (bacteria): 1, 0
- Insect hormone biosynthesis: 1, 0
- Phosphonate and phosphinate metabolism: 1, 0
- sulfide oxidation III (persulfide dioxygenase): 1, 0
- Limonene and pinene degradation: 1, 0
- ATP biosynthesis: 1, 0
- L-leucine degradation I: 1, 0

Biomass reaction Biomass_Bacteria: 54.613 H2O + 59.98 ATP + 0.001787 NAD + 4.5e-05 NADH + 0.000335 NADPH + 0.000112 NADP + 0.000168 CoA + 0.01128 NH3 + 0.000223 FAD + 0.000223 Pyridoxal phosphate + 0.000223 S-Adenosyl-L-methionine + 0.000279 Acetyl-CoA + 0.2557 L-Glutamate + 0.000223 Heme + 0.003008 Mn2+ + 0.5953 Glycine + 0.003008 Zn2+ + 0.4991 L-Alanine + 0.2091 GTP + 0.3334 L-Lysine + 0.2342 L-Aspartate + 0.000223 GSH + 0.00376 Sulfate + 0.2874 L-Arginine + 0.1298 CTP + 0.2557 L-Glutamine + 0.2097 L-Serine + 0.000223 TPP + 0.003008 Cu2+ + 0.1493 L-Methionine + 0.1401 UTP + 0.004512 Ca2+ + 0.05523 L-Tryptophan + 0.18 L-Phenylalanine + 0.134 L-Tyrosine + 3.1e-05 Malonyl-CoA + 9.8e-05 Succinyl-CoA + 0.08899 L-Cysteine + 0.000223 Tetrahydrofolate + 0.004512 Cl- + 0.4378 L-Leucine + 0.02481 dATP + 0.03327 Putrescine + 0.0921 L-Histidine + 0.000223 5-10-Methylenetetrahydrofolate + 0.2148 L-Proline + 0.2342 L-Asparagine + 0.003008 Co2+ + 0.4119 L-Valine + 0.2465 L-Threonine + 0.000223 10-Formyltetrahydrofolate + 0.000223 Chorismate + 0.000223 Riboflavin + 0.02561 dGTP + 0.007519 Mg + 0.006744 Spermidine + 0.2823 L-Isoleucine + 0.000223 5-Methyltetrahydrofolate + 0.02561 dCTP + 0.02481 TTP + 0.000223 Siroheme + 5.5e-05 Bactoprenyl diphosphate + 0.006767 Fe2+ + 0.006767 fe3 + 0.001345 two linked disacharide tripeptide murein units (uncrosslinked, middle of chain) + 0.000605 two disacharide linked murein units, tripeptide crosslinked tetrapeptide (A2pm->D-ala) (middle of chain) + 0.005381 two linked disacharide tetrapeptide murein units (uncrosslinked, middle of chain) + 0.005448 two disacharide linked murein units, tetrapeptide corsslinked tetrapeptide (A2pm->D-ala) (middle of chain) + 0.000673 three disacharide linked murein units (tetrapeptide crosslinked tetrapeptide (A2pm->D-ala) & tetrapeptide corsslinked tetrapeptide (A2pm->D-ala)) (middle of chain) => 59.81 ADP + 58.8062 Phosphate + 0.7498 PPi + 59.81 H+ + Biomass